L-lysine biosynthesis via DAP pathway in Natrinema hispanicum

Class: Amino-acid biosynthesis. Proteins placed by automatic annotation (unreviewed entries).

Sub-pathway: (S)-tetrahydrodipicolinate from L-aspartate
Step 1 of 4: aspartate kinase (EC 2.7.2.4). Genes: SAMN04488694_10613 (A0A1I0DXY3)
  L-aspartate + ATP = 4-phospho-L-aspartate + ADP [RHEA:23776]
Step 3 of 4: 4-hydroxy-tetrahydrodipicolinate synthase (EC 4.3.3.7). Genes: dapA (SAMN04488694_1098, A0A1G6P7L1), SAMN04488694_11636 (A0A1I0I2K0)
  L-aspartate 4-semialdehyde + pyruvate = (2S,4S)-4-hydroxy-2,3,4,5-tetrahydrodipicolinate + H2O + H(+) [RHEA:34171]
Step 4 of 4: 4-hydroxy-tetrahydrodipicolinate reductase (EC 1.17.1.8). Genes: dapB (SAMN04488694_1097, A0A1I0FPC5)
  (S)-2,3,4,5-tetrahydrodipicolinate + NAD(+) + H2O = (2S,4S)-4-hydroxy-2,3,4,5-tetrahydrodipicolinate + NADH + H(+) [RHEA:35323]
  (S)-2,3,4,5-tetrahydrodipicolinate + NADP(+) + H2O = (2S,4S)-4-hydroxy-2,3,4,5-tetrahydrodipicolinate + NADPH + H(+) [RHEA:35331]

Sub-pathway: DL-2,6-diaminopimelate from LL-2,6-diaminopimelate
Step 1 of 1: diaminopimelate epimerase (EC 5.1.1.7). Genes: dapF (SAMN04488694_1094, A0A1G6P9M3)
  (2S,6S)-2,6-diaminopimelate = meso-2,6-diaminopimelate [RHEA:15393]

Sub-pathway: L-lysine from DL-2,6-diaminopimelate
Step 1 of 1: diaminopimelate decarboxylase (EC 4.1.1.20). Genes: lysA (SAMN04488694_1095, A0A1I0FP52)
  meso-2,6-diaminopimelate + H(+) = L-lysine + CO2 [RHEA:15101]
